Organism: Physcomitrium patens
Source: MapMan bin assignment (PLAZA 5.0)

Genes assigned to this bin (17):
- LOC112282716 (uncharacterized LOC112282716)
- Pp3c13_50
- Pp3c16_26120
- Pp3c19_40
- Pp3c1_43090
- Pp3c20_23770
- Pp3c25_15482
- Pp3c26_15560
- Pp3c27_8510
- Pp3c2_38350
- Pp3c2_38390
- Pp3c4_32400
- Pp3c5_14090
- Pp3c5_29008
- Pp3c6_13600
- Pp3c6_13660
- Pp3c6_30060

MapMan bin: RNA processing > mRNA sequestration > mRNA-binding regulatory factor (TZF)
Identifier: 16.8.2
Parent bin: RNA processing > mRNA sequestration
